Target: LOC100911093
Organism: Rattus norvegicus (translated from human by orthology)
Evidence: text mining, prediction, high-throughput screens or automatic expansion of pathway diagrams; not curated as such by hand
Identifier: A0A8I5ZQ33

Text-mined or predicted regulation:
- Clock induces transcription of LOC100911093 [ExTRI; PMID 21236675]
- Transcription factors without a cited paper, each regulates transcription of LOC100911093: A6HTZ6 [ENCODE-proximal]; Gata3 [PAZAR, DoRothEA confidence D]